DNA damage response
Ananas comosus, MapMan bin assignment (PLAZA 5.0)

Identifier: 14
Child terms with annotated genes: DNA damage response > DNA damage sensing and signalling (11); DNA damage response > DNA-protein crosslink (DPC) repair (2); DNA damage response > DNA repair polymerase activities (10); DNA damage response > homologous recombination repair (HR) (29); DNA damage response > nonhomologous end-joining (NHEJ) repair (3); DNA damage response > base excision repair (BER) (18); DNA damage response > nucleotide excision repair (NER) (24); DNA damage response > mismatch repair (MMR) (8); DNA damage response > interstrand crosslink (ICL) repair (1); DNA damage response > photoreactivation (2)

DNA damage response > DNA damage sensing and signalling (11):
- Aco013185
- Aco001871
- Aco016406
- Aco003015
- Aco003287
- LOC109707177 (uncharacterized LOC109707177)
- Aco027099
- Aco022043
- Aco030691
- Aco009161
- Aco027294

DNA damage response > DNA-protein crosslink (DPC) repair (2):
- Aco009077
- Aco012121

DNA damage response > DNA repair polymerase activities (10):
- Aco000343
- Aco000975
- Aco001906
- Aco004919
- Aco008984
- Aco015060
- Aco025089
- Aco025581
- Aco025678
- Aco031533

DNA damage response > homologous recombination repair (HR) (29):
- Aco008966
- Aco007681
- Aco028234
- LOC109728237 (structural maintenance of chromosomes protein 5)
- LOC109721876 (E3 SUMO-protein ligase MMS21)
- Aco014224
- Aco008897
- Aco012603
- Aco005090
- Aco002396
- LOC109717749 (lys-63-specific deubiquitinase BRCC36)
- Aco027873
- LOC109724955 (non-structural maintenance of chromosomes element 4 homolog A)
- LOC109725120 (protein gamma response 1)
- Aco009376
- Aco011017
- Aco018690
- Aco002135
- Aco008496
- Aco021238
- Aco011209
- LOC109722147 (uncharacterized LOC109722147)
- Aco004482
- LOC109718610 (uncharacterized LOC109718610)
- LOC109725387 (non-structural maintenance of chromosomes element 3 homolog)
- Aco016109
- LOC109719833 (uncharacterized LOC109719833)
- LOC109720474 (structural maintenance of chromosomes protein 6B-like)
- Aco018816

DNA damage response > nonhomologous end-joining (NHEJ) repair (3):
Aco006546 Aco009657 Aco014636

DNA damage response > base excision repair (BER) (18):
Aco000447, Aco000704, Aco003458, Aco005554, Aco006286, Aco007249, Aco008158, Aco010347, Aco016789, Aco018501, Aco018808, Aco020628, Aco027815, Aco029387, Aco031737, LOC109714195, LOC109720253, LOC109726716

DNA damage response > nucleotide excision repair (NER) (24):
- Aco002191
- Aco004005
- Aco006519
- Aco006781
- Aco008505
- Aco009525
- Aco009728
- Aco011648
- Aco014829
- Aco020456
- Aco021777
- Aco021778
- Aco021937
- Aco026806
- Aco027486
- Aco029795
- LOC109705219 (DNA repair protein RAD4)
- LOC109710635 (UV-stimulated scaffold protein A homolog)
- LOC109713601 (DNA excision repair protein ERCC-1)
- LOC109715183 (ubiquitin carboxyl-terminal hydrolase 12-like)
- LOC109718971 (general transcription factor IIH subunit 2)
- LOC109720568 (DNA damage-binding protein 2)
- LOC109723100 (DNA excision repair protein CSB)
- LOC109727538 (RNA polymerase II transcription factor B subunit 2)

DNA damage response > mismatch repair (MMR) (8):
Aco013575, Aco023980, LOC109718951, LOC109716885, LOC109711626, Aco001058, LOC109703503, Aco013603

DNA damage response > interstrand crosslink (ICL) repair (1):
- LOC109726235 (DNA cross-link repair protein SNM1)

DNA damage response > photoreactivation (2):
LOC109714356, Aco014294
